UMP biosynthesis via de novo pathway in Deinococcus arenae

Class: Pyrimidine metabolism. Proteins placed by automatic annotation (unreviewed entries).

Sub-pathway: (S)-dihydroorotate from bicarbonate
Step 1 of 3: carbamoyl-phosphate synthase (glutamine-hydrolyzing) (EC 6.3.5.5); glutaminase (EC 3.5.1.2). Genes: carA (GCM10008956_33420, A0A8H9GRN2)
  hydrogencarbonate + L-glutamine + 2 ATP + H2O = carbamoyl phosphate + L-glutamate + 2 ADP + phosphate + 2 H(+) [RHEA:18633]
  L-glutamine + H2O = L-glutamate + NH4(+) [RHEA:15889]
Step 1 of 3: carbamoyl-phosphate synthase (glutamine-hydrolyzing) (EC 6.3.5.5); carbamoyl-phosphate synthase (ammonia) (EC 6.3.4.16). Genes: carB (GCM10008956_33560, A0A8H9GWG5)
  hydrogencarbonate + L-glutamine + 2 ATP + H2O = carbamoyl phosphate + L-glutamate + 2 ADP + phosphate + 2 H(+) [RHEA:18633]
  hydrogencarbonate + NH4(+) + 2 ATP = carbamoyl phosphate + 2 ADP + phosphate + 2 H(+) [RHEA:18029]
Step 2 of 3: aspartate carbamoyltransferase (EC 2.1.3.2). Genes: pyrB (GCM10008956_16210, A0A8H9GNZ0)
  carbamoyl phosphate + L-aspartate = N-carbamoyl-L-aspartate + phosphate + H(+) [RHEA:20013]
Step 3 of 3: dihydroorotase (EC 3.5.2.3). Genes: pyrC (GCM10008956_16190, A0A8H9GN72)
  (S)-dihydroorotate + H2O = N-carbamoyl-L-aspartate + H(+) [RHEA:24296]

Sub-pathway: orotate from (S)-dihydroorotate (quinone route)
Step 1 of 1: dihydroorotate dehydrogenase (quinone) (EC 1.3.5.2). Genes: pyrD (GCM10008956_18480, A0A8H9GPU3)
  (S)-dihydroorotate + a quinone = orotate + a quinol [RHEA:30187]

Sub-pathway: UMP from orotate
Step 1 of 2: orotate phosphoribosyltransferase (EC 2.4.2.10). Genes: pyrE (GCM10008956_25510, A0A8H9GRL1)
  orotidine 5'-phosphate + diphosphate = orotate + 5-phospho-alpha-D-ribose 1-diphosphate [RHEA:10380]
Step 2 of 2: orotidine-5'-phosphate decarboxylase (EC 4.1.1.23). Genes: pyrF (GCM10008956_04780, A0A8H9GIT8)
  orotidine 5'-phosphate + H(+) = UMP + CO2 [RHEA:11596]
